Organism: Brassica napus
Source: PlantRegMap
Method: promoter motif matches that lie in conserved elements or pass the FunTFBS conservation filter

Targets with a functional binding site (FunTFBS) (55):
BnaC08g42230D, BnaCnng31250D, BnaA02g25770D, BnaC01g40260D, BnaA01g08710D, BnaA03g29660D, BnaC05g15630D, BnaC09g34350D, BnaA06g04170D, BnaA06g32520D, BnaC09g00590D, BnaC02g36120D, BnaA10g04490D, BnaA09g29640D, BnaA03g13400D, BNAC09G11480D, BnaA10g12140D, BnaA06g15140D, BnaC09g04840D, BnaA03g43400D, BnaC06g02750D, BnaA05g27640D, BNAC01G10370D, BnaA06g04180D, BnaC08g27300D,
BnaA06g29750D, BnaC03g17020D, BnaC05g43050D, BnaA09g07130D, BnaA10g04500D, BnaA09g00710D, BnaCnng18480D, BnaA01g26690D, BnaCnng64820D, BnaC05g45100D, BnaC09g50080D, BnaC06g15550D, BnaA01g32610D, BnaA09g07440D, BNAC01G34080D, BnaC05g38280D, BnaA07g07930D, BnaA07g32190D, BnaA06g32530D, BnaA01g04770D, BnaA10g04960D, BnaA06g08810D, BnaA04g28070D, BnaA05g30640D, BnaA03g43410D,
BnaAnng28090D, BnaC04g27900D, BnaC07g49080D, BnaA04g20980D, BnaC06g01830D

Regulon: BnaA07g24270D targets
